Organism: Fusarium culmorum. Proteins placed by automatic annotation (unreviewed entries).

Sub-pathway: D-glyceraldehyde 3-phosphate and glycerone phosphate from D-glucose
Step 1 of 4: hexokinase (EC 2.7.1.1). Genes: FCULG_00005420 (A0A2T4GXQ4), FCULG_00003128 (A0A2T4H9R9)
  a D-hexose + ATP = a D-hexose 6-phosphate + ADP + H(+) [RHEA:22740]
  D-fructose + ATP = D-fructose 6-phosphate + ADP + H(+) [RHEA:16125]
Step 2 of 4: glucose-6-phosphate isomerase (EC 5.3.1.9). Genes: pgi (FCULG_00001258, A0A2T4GLR5)
  alpha-D-glucose 6-phosphate = beta-D-fructose 6-phosphate [RHEA:11816]
Step 3 of 4: 6-phosphofructokinase (EC 2.7.1.11). Genes: FCULG_00010299 (A0A2T4GEC0)
  beta-D-fructose 6-phosphate + ATP = beta-D-fructose 1,6-bisphosphate + ADP + H(+) [RHEA:16109]
Step 4 of 4: fructose-bisphosphate aldolase (EC 4.1.2.13). Genes: FCULG_00012081 (A0A2T4GFA6), FCULG_00011662 (A0A2T4H5W3)
  beta-D-fructose 1,6-bisphosphate = D-glyceraldehyde 3-phosphate + dihydroxyacetone phosphate [RHEA:14729]

Sub-pathway: D-glyceraldehyde 3-phosphate from glycerone phosphate
Step 1 of 1: triose-phosphate isomerase (EC 5.3.1.1). Genes: FCULG_00008683 (A0A2T4H1N2)
  D-glyceraldehyde 3-phosphate = dihydroxyacetone phosphate [RHEA:18585]

Sub-pathway: pyruvate from D-glyceraldehyde 3-phosphate
Step 4 of 5: phosphopyruvate hydratase (EC 4.2.1.11). Genes: FCULG_00004060 (A0A2T4HAF8)
  (2R)-2-phosphoglycerate = phosphoenolpyruvate + H2O [RHEA:10164]
Step 5 of 5: pyruvate kinase (EC 2.7.1.40). Genes: FCULG_00007780 (A0A2T4H3Z2)
  pyruvate + ATP = phosphoenolpyruvate + ADP + H(+) [RHEA:18157]

Not placed at a step:
Other members. Genes: FCULG_00009922 (A0A2T4GDN6), FCULG_00002088 (A0A2T4GM44), FCULG_00002500 (A0A2T4GQR4), FCULG_00007598 (A0A2T4H4A5)

Pathway: glycolysis (carbohydrate degradation) in Fusarium culmorum.
